One subsystem of Gut microbiome atlas model msp_0434, a genome-scale metabolic model of unclassified Ruminococcus (metagenomic species pangenome msp_0434): 3 reactions.
The model file names no subsystems; reactions are grouped by the subsystem or pathway that their identifiers have in BiGG, VMH, KEGG or MetaCyc, so a group may be only a fragment of its pathway.

1. Biotin:CoA ligase (AMP-forming), EC 6.2.1.11, 6.3.4.9, 6.3.4.10, 6.3.4.11, 6.3.4.15
   PPi + Biotinyl-5-AMP => ATP + H+ + BIOT  (cytosol)

2. 6-Carboxyhexanoyl-CoA:L-alanine C-carboxyhexanoyltransferase, EC 2.3.1.47
   L-Alanine + H+ + Pimeloyl-CoA => CoA + CO2 + 8-Amino-7-oxononanoate  (cytosol)

3. Biotinyl-5'-AMP:apo-[carboxylase] ligase (AMP-forming), EC 6.3.4.9, 6.3.4.10, 6.3.4.11, 6.3.4.15
   Biotinyl-5-AMP + Apo-[carboxylase] => AMP + Holo-[carboxylase]  (cytosol)

Subsystem: Biotin metabolism